AMP biosynthesis via salvage pathway in Sander lucioperca

Class: Purine metabolism. Proteins placed by automatic annotation (unreviewed entries).

Sub-pathway: AMP from adenine
Step 1 of 1: adenine phosphoribosyltransferase (EC 2.4.2.7). Genes: aprt (A0A8D0AL63)
  AMP + diphosphate = 5-phospho-alpha-D-ribose 1-diphosphate + adenine [RHEA:16609]

Sub-pathway: AMP from adenosine
Step 1 of 1: adenosine kinase (EC 2.7.1.20). Genes: adkb (A0A8C9YQC2), adka (A0A8C9ZS84)
  adenosine + ATP = AMP + ADP + H(+) [RHEA:20824]
